Hexose metabolism in Streptomyces xinghaiensis

Class: Carbohydrate metabolism. Proteins placed by automatic annotation (unreviewed entries).

Member: aldose 1-epimerase (EC 5.1.3.3). Genes: SFRA_001385 (A0A3R7IXT5)
  alpha-D-glucose = beta-D-glucose [RHEA:10264]
